A KEGG organism pathway
Organism: Shewanella aegiceratis (Prokaryotes > Bacteria > other Gammaproteobacteria > Shewanella)
Genes are placed on KEGG's reference pathway by orthology. The organism may not use every step.

## Reaction sequence 1
1. Oxaloacetate + Propanoyl-CoA <=> 2-Methylcitrate. 2-Methylcitrate + CoA <=> Propanoyl-CoA + Oxaloacetate + H2O (R00931, EC 2.3.3.5). Catalysed by 2-methylcitrate synthase: prpC (K0H80_09245).
2. 2-Methylcitrate => 2-Methyl-trans-aconitate. 2-Methylcitrate <=> 2-Methyl-trans-aconitate + H2O (R11263, EC 4.2.1.117). Catalysed by 2-methylcitrate dehydratase (2-methyl-trans-aconitate forming): acnD (K0H80_09250).
3. 2-Methyl-trans-aconitate <=> (Z)-But-2-ene-1,2,3-tricarboxylate (R11264, EC 5.3.3.-). Catalysed by 2-methylaconitate isomerase: prpF (K0H80_09255).
4. (Z)-But-2-ene-1,2,3-tricarboxylate <=> (2S,3R)-3-Hydroxybutane-1,2,3-tricarboxylate. (2S,3R)-3-Hydroxybutane-1,2,3-tricarboxylate <=> (Z)-But-2-ene-1,2,3-tricarboxylate + H2O (R04425, EC 4.2.1.99). Catalysed by aconitate hydratase 2 / 2-methylisocitrate dehydratase: acnB (K0H80_17470).
5. (2S,3R)-3-Hydroxybutane-1,2,3-tricarboxylate <=> Succinate. (2S,3R)-3-Hydroxybutane-1,2,3-tricarboxylate <=> Pyruvate + Succinate (R00409, EC 4.1.3.30). Catalysed by isocitrate/methylisocitrate lyase: aceA (K0H80_06340); methylisocitrate lyase: prpB (K0H80_09240).
6. Succinate => Fumarate. Quinone + Succinate <=> Hydroquinone + Fumarate (R02164, EC 1.3.5.1). Catalysed by succinate dehydrogenase flavoprotein subunit: sdhA (K0H80_08415); succinate dehydrogenase iron-sulfur subunit: K0H80_08420; succinate dehydrogenase cytochrome b subunit: sdhC (K0H80_08405); succinate dehydrogenase membrane anchor subunit: sdhD (K0H80_08410).
7. Fumarate => (S)-Malate. (S)-Malate <=> Fumarate + H2O (R01082, EC 4.2.1.2). Catalysed by fumarate hydratase, class I: K0H80_09680; fumarate hydratase, class II: K0H80_00330.
8. (S)-Malate => Oxaloacetate. (S)-Malate + NAD+ <=> Oxaloacetate + NADH + H+ (R00342, EC 1.1.1.37). Catalysed by malate dehydrogenase: mdh (K0H80_04390).

## Further reactions
* Propenoyl-CoA <=> 3-Hydroxypropionyl-CoA. 3-Hydroxypropionyl-CoA <=> Propenoyl-CoA + H2O (R03045, EC 4.2.1.17). Catalysed by 3-hydroxyacyl-CoA dehydrogenase / enoyl-CoA hydratase / 3-hydroxybutyryl-CoA epimerase: fadJ (K0H80_12380); 3-hydroxyacyl-CoA dehydrogenase / enoyl-CoA hydratase / 3-hydroxybutyryl-CoA epimerase / enoyl-CoA isomerase: fadB (K0H80_00090).
* 3-Oxopropanoate => Acetyl-CoA. 3-Oxopropanoate + CoA + NAD+ <=> Acetyl-CoA + CO2 + NADH + H+ (R00705, EC 1.2.1.18, 1.2.1.27). Catalysed by malonate-semialdehyde dehydrogenase (acetylating) / methylmalonate-semialdehyde dehydrogenase: K0H80_04875, K0H80_08490.
* 3-Oxopropanoate => Acetyl-CoA. 3-Oxopropanoate + CoA + NADP+ <=> Acetyl-CoA + CO2 + NADPH + H+ (R00706, EC 1.2.1.18). Catalysed by malonate-semialdehyde dehydrogenase (acetylating) / methylmalonate-semialdehyde dehydrogenase: K0H80_04875, K0H80_08490.
* Propanoyl-CoA <=> Propionyladenylate. Propionyladenylate + CoA <=> AMP + Propanoyl-CoA (R00926, EC 6.2.1.1, 6.2.1.17). Catalysed by acetyl-CoA synthetase: acs (K0H80_07815); propionyl-CoA synthetase: K0H80_13120.
* Propionyladenylate <=> Propanoate. ATP + Propanoate <=> Diphosphate + Propionyladenylate (R01354, EC 6.2.1.1, 6.2.1.17). Catalysed by acetyl-CoA synthetase: acs; propionyl-CoA synthetase: K0H80_13120.
* Propanoyl phosphate <=> Propanoyl-CoA. Propanoyl-CoA + Orthophosphate <=> Propanoyl phosphate + CoA (R00921, EC 2.3.1.8). Catalysed by phosphate acetyltransferase: pta (K0H80_12230).
* 2-Oxobutanoate <=> Propanoyl-CoA. 2-Oxobutanoate + CoA <=> Propanoyl-CoA + Formate (R06987, EC 2.3.1.54). Catalysed by formate C-acetyltransferase: pflB (K0H80_12210).
* Thiamin diphosphate + 2-Oxobutanoate => 2-(alpha-Hydroxypropyl)thiamine diphosphate. 2-Oxobutanoate + Thiamin diphosphate <=> 2-(alpha-Hydroxypropyl)thiamine diphosphate + CO2 (R10996, EC 1.2.4.4). Catalysed by 2-oxoisovalerate dehydrogenase E1 component subunit alpha: K0H80_09785; 2-oxoisovalerate dehydrogenase E1 component subunit beta: K0H80_09790; 2-oxoisovalerate dehydrogenase E1 component: K0H80_04560.
* 2-(alpha-Hydroxypropyl)thiamine diphosphate + Enzyme N6-(lipoyl)lysine <=> Enzyme N6-(S-propyldihydrolipoyl)lysine + Thiamin diphosphate (R10997, EC 1.2.4.4). Catalysed by 2-oxoisovalerate dehydrogenase E1 component subunit alpha: K0H80_09785; 2-oxoisovalerate dehydrogenase E1 component subunit beta: K0H80_09790; 2-oxoisovalerate dehydrogenase E1 component: K0H80_04560.
* Enzyme N6-(S-propyldihydrolipoyl)lysine => Enzyme N6-(dihydrolipoyl)lysine + Propanoyl-CoA. Propanoyl-CoA + Enzyme N6-(dihydrolipoyl)lysine <=> CoA + Enzyme N6-(S-propyldihydrolipoyl)lysine (R10998, EC 2.3.1.168). Catalysed by 2-oxoisovalerate dehydrogenase E2 component (dihydrolipoyl transacylase): K0H80_09795.
* Enzyme N6-(dihydrolipoyl)lysine => Enzyme N6-(lipoyl)lysine. Enzyme N6-(dihydrolipoyl)lysine + NAD+ <=> Enzyme N6-(lipoyl)lysine + NADH + H+ (R07618, EC 1.8.1.4). Catalysed by dihydrolipoyl dehydrogenase: lpdA (K0H80_17495).
* Propanoate <=> Propanoyl phosphate. ATP + Propanoate <=> ADP + Propanoyl phosphate (R01353, EC 2.7.2.1). Catalysed by acetate kinase: ackA (K0H80_12225).
* Propenoyl-CoA => Propanoyl-CoA. Propanoyl-CoA + NADP+ <=> Propenoyl-CoA + NADPH + H+ (R00919, EC 1.3.1.-). Catalysed by acrylyl-CoA reductase (NADPH): K0H80_18295.
* 3-Oxopropanoate <=> beta-Alanine. L-Alanine + 3-Oxopropanoate <=> Pyruvate + beta-Alanine (R00907, EC 2.6.1.18). Catalysed by beta-alanine--pyruvate transaminase: K0H80_04880.
* beta-Alanine <=> 3-Oxopropanoate. beta-Alanine + 2-Oxoglutarate <=> 3-Oxopropanoate + L-Glutamate (R00908, EC 2.6.1.19). Catalysed by 4-aminobutyrate aminotransferase / (S)-3-amino-2-methylpropionate transaminase / 5-aminovalerate transaminase: gabT (K0H80_16240).
* Acetyl-CoA => Malonyl-CoA. ATP + Acetyl-CoA + HCO3- <=> ADP + Orthophosphate + Malonyl-CoA (R00742, EC 6.4.1.2). Catalysed by acetyl-CoA carboxylase, biotin carboxylase subunit: accC (K0H80_17165); acetyl-CoA carboxylase biotin carboxyl carrier protein: accB (K0H80_17160).
* (S)-Methylmalonate semialdehyde => Propanoyl-CoA. (S)-Methylmalonate semialdehyde + CoA + NAD+ <=> Propanoyl-CoA + CO2 + NADH + H+ (R00935, EC 1.2.1.27). Catalysed by malonate-semialdehyde dehydrogenase (acetylating) / methylmalonate-semialdehyde dehydrogenase: K0H80_04875, K0H80_08490.
* Succinate <=> Succinyl-CoA. ATP + Succinate + CoA <=> ADP + Orthophosphate + Succinyl-CoA (R00405, EC 6.2.1.5). Catalysed by succinyl-CoA synthetase alpha subunit: sucD (K0H80_08440); succinyl-CoA synthetase beta subunit: sucC (K0H80_08435).
* Methylglyoxal => Hydroxyacetone. Methylglyoxal + NADPH + H+ <=> Hydroxyacetone + NADP+ (R02528, EC 1.1.1.-). Catalysed by NADP-dependent alcohol dehydrogenase: K0H80_00340.

The pathway described above: Propanoate metabolism - Shewanella aegiceratis
KEGG pathway saeg00640
Class: Metabolism > Carbohydrate metabolism

## Modules complete in this genome
* Methylcitrate cycle (M00982)
